HSF1 activation

Organism: Gallus gallus
Source: Reactome R-GGA-3371511; GO: cellular response to heat (GO:0034605)

Inferred computationally, by protein orthology, from the curated human pathway; names of forms and residue numbers follow that pathway's proteins.

Part of: Cellular response to heat stress

Evidence (PubMed): 18239856, 8441385, 23861773, 15702990, 8631933, 21417720, 11960976, 8455624, 20945530, 20945529, 10413683, 20628411, 7623826

Steps in order:

(1) Dissociation of cytosolic HSF1:HSP90 complex
Inputs: HSF1:HSP90:PTGES3
Outputs: HSP90 dimer + HSF1 + 2 PTGES3
Location: cytosol
Where:
  HSF1:HSP90:PTGES3 = complex of HSP90 dimer, HSF1, 2 PTGES3
  HSP90 dimer = any of HSP90, HSP90-beta dimer
  HSP90 = complex of 2 HSP90AA1
  HSP90-beta dimer = complex of 2 HSP90AB1
Evidence (PubMed): 8421783, 8455624, 9727490, 12665592, 11583998, 8946918, 21253609, 17785525, 7623826
Leads to: step 2

(2) Trimerization of cytosolic HSF1
Inputs: 3 HSF1
Outputs: HSF1 trimer
Location: cytosol
Positive regulators: EEF1A1
Where:
  HSF1 trimer = complex of 3 hC36,103-HSF1
  hC36,103-HSF1: with L-cystine (cross-link) at 103, L-cystine (cross-link) at 36
Evidence (PubMed): 8421783, 23733891, 16554823, 23861773, 11851405, 7935471, 19338268, 18457423, 8455624, 11583998, 9727490, 10358080, 12600944, 7623826
Leads to: step 3

(3) HSF1 trimer translocates to the nucleus
Inputs: HSF1 trimer [cytosol]
Outputs: HSF1 trimer [nucleoplasm]
Inhibited by: YWHAE dimer [cytosol]
Where:
  YWHAE dimer = complex of 2 YWHAE
Evidence (PubMed): 8455624, 8441385, 8065924, 23861773, 15702990, 9359875, 11877455, 14699086, 10413683, 20152833, 10359787, 7623826

(4) Dissociation of HSF1:HSP90 complex in the nucleus
Inputs: HSF1:HSP90:PTGES3
Outputs: HSP90:HSP90 + HSF1 + 2 PTGES3
Location: nucleoplasm
Where:
  HSP90:HSP90 = any of HSP90, HSP90-beta dimer
Evidence (PubMed): 8421783, 8455624, 9727490, 12665592, 11583998, 8441385, 8946918, 15702990, 21253609, 10413683, 7623826
Leads to: step 5

(5) Trimerization of HSF1 in the nucleus
Inputs: 3 HSF1
Outputs: HSF1 trimer
Location: nucleoplasm
Evidence (PubMed): 8421783, 23733891, 16554823, 23861773, 11851405, 7935471, 19338268, 18457423, 8455624, 11583998, 9727490, 10358080, 12600944, 7623826
Leads on, in another pathway, to: RPA1 binds HSF1 (in Regulation of HSF1-mediated heat shock response)

Participating genes (6): EEF1A, HSF1, HSP90AA1, HSP90AB1, PTGES3, YWHAE